Beta-alanine biosynthesis II

Organism: Arachis ipaensis
Source: Plant Reactome R-AIP-1119445; GO: obsolete beta-alanine biosynthetic process via 3-hydroxypropionate (GO:0033395)

Inferred computationally, by protein orthology, from the curated rice pathway; names of forms and residue numbers follow that pathway's proteins.

Parent pathway: Amino acid biosynthesis

Steps (the source gives no order; links and order are inferred where one step's product is used by another):

Step 1: FAD+propionyl-CoA->FADH2+Aacrylyl-CoA
Equation: FAD + PROP-CoA => FADH2 + acryloyl-CoA
Location: mitochondrial matrix
Catalysed by: acyl-CoA dehydrogenase, oxidoreductase activity, acting on the CH-CH group of donors (EC 1.3)
Where:
  PROP-CoA = propionyl-CoA(4-)
  acyl-CoA dehydrogenase = any of Araip.SV2QM, Araip.4A57R
Next: step 2

Step 2: acrylyl-CoA+H2O->3-hydroxypropionyl-CoA
Equation: acryloyl-CoA + H2O => 3-hydroxypropionyl-CoA
Location: mitochondrial matrix
Catalysed by: Araip.YL2Q5, enoyl-CoA hydratase activity (EC 4.2.1.17)
Where:
  3-hydroxypropionyl-CoA = 3-hydroxypropanoyl-CoA

Participating genes (3): Araip.4A57R, Araip.SV2QM, Araip.YL2Q5